AMP biosynthesis via de novo pathway in Desulfotruncus arcticus DSM 17038

Class: Purine metabolism. Proteins placed by automatic annotation (unreviewed entries).

Sub-pathway: AMP from IMP
Step 1 of 2: adenylosuccinate synthase (EC 6.3.4.4). Genes: purA (SAMN05660649_03091, A0A1I2VNN5)
  IMP + L-aspartate + GTP = N(6)-(1,2-dicarboxyethyl)-AMP + GDP + phosphate + 2 H(+) [RHEA:15753]
Step 2 of 2: adenylosuccinate lyase (EC 4.3.2.2). Genes: SAMN05660649_00239 (A0A1I2N551)
  (2S)-2-[5-amino-1-(5-phospho-beta-D-ribosyl)imidazole-4-carboxamido]succinate = 5-amino-1-(5-phospho-beta-D-ribosyl)imidazole-4-carboxamide + fumarate [RHEA:23920]
  N(6)-(1,2-dicarboxyethyl)-AMP = fumarate + AMP [RHEA:16853]
